Pathway: Valine, leucine and isoleucine degradation - Allostella vacuolata
KEGG pathway svc00280
Organism: Allostella vacuolata (Prokaryotes > Bacteria > Alphaproteobacteria > Allostella)
Derived from the reference map by orthology, which does not show that the pathway is active here.
Class: Metabolism > Amino acid metabolism

## Leucine degradation, leucine => acetoacetate + acetyl-CoA (module M00036, complete in this genome)
1) L-Leucine <=> 4-Methyl-2-oxopentanoate. L-Leucine + 2-Oxoglutarate <=> 4-Methyl-2-oxopentanoate + L-Glutamate (R01090, EC 2.6.1.42). Catalysed by branched-chain amino acid aminotransferase: STVA_46020, ilvE2 (STVA_33820), ilvE1 (STVA_48510), STVA_32220, ilvE (STVA_05670), STVA_37440, STVA_11520, STVA_11930, STVA_18960.
2) 4-Methyl-2-oxopentanoate + Enzyme N6-(lipoyl)lysine => [Dihydrolipoyllysine-residue (2-methylpropanoyl)transferase] S-(3-methylbutanoyl)dihydrolipoyllysine. 4-Methyl-2-oxopentanoate + Thiamin diphosphate <=> 3-Methyl-1-hydroxybutyl-ThPP + CO2 (R07601, EC 1.2.4.4). Catalysed by 2-oxoisovalerate dehydrogenase E1 component subunit alpha: bkdAa (STVA_35220); 2-oxoisovalerate dehydrogenase E1 component subunit beta: STVA_35210. Then: 3-Methyl-1-hydroxybutyl-ThPP + Enzyme N6-(lipoyl)lysine <=> [Dihydrolipoyllysine-residue (2-methylpropanoyl)transferase] S-(3-methylbutanoyl)dihydrolipoyllysine + Thiamin diphosphate (R07602, EC 1.2.4.4). Catalysed by 2-oxoisovalerate dehydrogenase E1 component subunit alpha: bkdAa; 2-oxoisovalerate dehydrogenase E1 component subunit beta: STVA_35210.
3) [Dihydrolipoyllysine-residue (2-methylpropanoyl)transferase] S-(3-methylbutanoyl)dihydrolipoyllysine => 3-Methylbutanoyl-CoA + Enzyme N6-(dihydrolipoyl)lysine. 3-Methylbutanoyl-CoA + Enzyme N6-(dihydrolipoyl)lysine <=> CoA + [Dihydrolipoyllysine-residue (2-methylpropanoyl)transferase] S-(3-methylbutanoyl)dihydrolipoyllysine (R04097, EC 2.3.1.168). Catalysed by 2-oxoisovalerate dehydrogenase E2 component (dihydrolipoyl transacylase): bkdB (STVA_35200).
4) Enzyme N6-(dihydrolipoyl)lysine => Enzyme N6-(lipoyl)lysine. Enzyme N6-(dihydrolipoyl)lysine + NAD+ <=> Enzyme N6-(lipoyl)lysine + NADH + H+ (R07618, EC 1.8.1.4). Catalysed by dihydrolipoyl dehydrogenase: STVA_29260, STVA_35040, STVA_48000.
5) From the product of step 3: 3-Methylbutanoyl-CoA => 3-Methylcrotonyl-CoA. 3-Methylbutanoyl-CoA + FAD <=> 3-Methylcrotonyl-CoA + FADH2 (R04095, EC 1.3.8.4, 1.3.8.7). Catalysed by acyl-CoA dehydrogenase: fadE2 (STVA_23380), STVA_21970, STVA_16930, STVA_43910, STVA_25230, STVA_47450; isovaleryl-CoA dehydrogenase: STVA_39170.
6) 3-Methylcrotonyl-CoA => 3-Methylglutaconyl-CoA. ATP + 3-Methylcrotonyl-CoA + HCO3- <=> ADP + Orthophosphate + 3-Methylglutaconyl-CoA (R04138, EC 6.4.1.4). Catalysed by 3-methylcrotonyl-CoA carboxylase alpha subunit: accA_1 (STVA_17160); 3-methylcrotonyl-CoA carboxylase beta subunit: STVA_33440.
7) 3-Methylglutaconyl-CoA <=> (S)-3-Hydroxy-3-methylglutaryl-CoA. (S)-3-Hydroxy-3-methylglutaryl-CoA <=> 3-Methylglutaconyl-CoA + H2O (R02085, EC 4.2.1.18). Catalysed by methylglutaconyl-CoA hydratase: STVA_17150, STVA_46170.
8) (S)-3-Hydroxy-3-methylglutaryl-CoA => Acetoacetate. (S)-3-Hydroxy-3-methylglutaryl-CoA <=> Acetyl-CoA + Acetoacetate (R01360, EC 4.1.3.4). Catalysed by hydroxymethylglutaryl-CoA lyase: liuE (STVA_17180), hmgcL (STVA_31940), STVA_46130, STVA_10370.

## Propanoyl-CoA metabolism, propanoyl-CoA => succinyl-CoA (module M00741, complete in this genome)
1) Propanoyl-CoA => (S)-Methylmalonyl-CoA. ATP + Propanoyl-CoA + HCO3- <=> ADP + Orthophosphate + (S)-Methylmalonyl-CoA (R01859, EC 6.4.1.3). Catalysed by propionyl-CoA carboxylase alpha subunit: pccA (STVA_39250); propionyl-CoA carboxylase beta subunit: STVA_39270.
2) (S)-Methylmalonyl-CoA <=> (R)-Methylmalonyl-CoA. (R)-Methylmalonyl-CoA <=> (S)-Methylmalonyl-CoA (R02765, EC 5.1.99.1). Catalysed by methylmalonyl-CoA/ethylmalonyl-CoA epimerase: STVA_28600.
3) (R)-Methylmalonyl-CoA <=> Succinyl-CoA (R00833, EC 5.4.99.2). Catalysed by methylmalonyl-CoA mutase: STVA_45480.

## Further reactions
- 3-Methyl-2-oxobutanoic acid + Thiamin diphosphate => 2-Methyl-1-hydroxypropyl-ThPP. 3-Methyl-2-oxobutanoic acid + Thiamin diphosphate <=> 2-Methyl-1-hydroxypropyl-ThPP + CO2 (R07599, EC 1.2.4.4). Catalysed by 2-oxoisovalerate dehydrogenase E1 component subunit alpha: bkdAa; 2-oxoisovalerate dehydrogenase E1 component subunit beta: STVA_35210.
- 2-Methyl-1-hydroxypropyl-ThPP + Enzyme N6-(lipoyl)lysine <=> [Dihydrolipoyllysine-residue (2-methylpropanoyl)transferase] S-(2-methylpropanoyl)dihydrolipoyllysine + Thiamin diphosphate (R07600, EC 1.2.4.4). Catalysed by 2-oxoisovalerate dehydrogenase E1 component subunit alpha: bkdAa; 2-oxoisovalerate dehydrogenase E1 component subunit beta: STVA_35210.
- (S)-3-Methyl-2-oxopentanoic acid + Thiamin diphosphate => 2-Methyl-1-hydroxybutyl-ThPP. (S)-3-Methyl-2-oxopentanoic acid + Thiamin diphosphate <=> 2-Methyl-1-hydroxybutyl-ThPP + CO2 (R07603, EC 1.2.4.4). Catalysed by 2-oxoisovalerate dehydrogenase E1 component subunit alpha: bkdAa; 2-oxoisovalerate dehydrogenase E1 component subunit beta: STVA_35210.
- Enzyme N6-(lipoyl)lysine + 2-Methyl-1-hydroxybutyl-ThPP => [Dihydrolipoyllysine-residue (2-methylpropanoyl)transferase] S-(2-methylbutanoyl)dihydrolipoyllysine + Thiamin diphosphate. 2-Methyl-1-hydroxybutyl-ThPP + Enzyme N6-(lipoyl)lysine <=> [Dihydrolipoyllysine-residue (2-methylpropanoyl)transferase] S-(2-methylbutanoyl)dihydrolipoyllysine + Thiamin diphosphate (R07604, EC 1.2.4.4). Catalysed by 2-oxoisovalerate dehydrogenase E1 component subunit alpha: bkdAa; 2-oxoisovalerate dehydrogenase E1 component subunit beta: STVA_35210.
- [Dihydrolipoyllysine-residue (2-methylpropanoyl)transferase] S-(2-methylbutanoyl)dihydrolipoyllysine => (S)-2-Methylbutanoyl-CoA + Enzyme N6-(dihydrolipoyl)lysine. (S)-2-Methylbutanoyl-CoA + Enzyme N6-(dihydrolipoyl)lysine <=> CoA + [Dihydrolipoyllysine-residue (2-methylpropanoyl)transferase] S-(2-methylbutanoyl)dihydrolipoyllysine (R03174, EC 2.3.1.168). Catalysed by 2-oxoisovalerate dehydrogenase E2 component (dihydrolipoyl transacylase): bkdB.
- (S)-2-Methylbutanoyl-CoA => 2-Methylbut-2-enoyl-CoA. (S)-2-Methylbutanoyl-CoA + Acceptor <=> 2-Methylbut-2-enoyl-CoA + Reduced acceptor (R03172, EC 1.3.8.1, 1.3.8.7). Catalysed by butyryl-CoA dehydrogenase: STVA_39160; acyl-CoA dehydrogenase: fadE2, STVA_21970, STVA_16930, STVA_43910, STVA_25230, STVA_47450.
- 2-Methylbut-2-enoyl-CoA => (2S,3S)-3-Hydroxy-2-methylbutanoyl-CoA. (2S,3S)-3-Hydroxy-2-methylbutanoyl-CoA <=> 2-Methylbut-2-enoyl-CoA + H2O (R04204, EC 4.2.1.17). Catalysed by enoyl-CoA hydratase: STVA_55140.
- 2-Methylacetoacetyl-CoA => Propanoyl-CoA + Acetyl-CoA. Propanoyl-CoA + Acetyl-CoA <=> CoA + 2-Methylacetoacetyl-CoA (R00927, EC 2.3.1.16). Catalysed by acetyl-CoA acyltransferase: STVA_17790.
- Acetyl-CoA <=> Acetoacetyl-CoA. 2 Acetyl-CoA <=> CoA + Acetoacetyl-CoA (R00238, EC 2.3.1.16, 2.3.1.9). Catalysed by acetyl-CoA C-acetyltransferase: STVA_14250, STVA_43470, atoB (STVA_02070), STVA_17790, STVA_32600.
- [Dihydrolipoyllysine-residue (2-methylpropanoyl)transferase] S-(2-methylpropanoyl)dihydrolipoyllysine => 2-Methylpropanoyl-CoA + Enzyme N6-(dihydrolipoyl)lysine. 2-Methylpropanoyl-CoA + Enzyme N6-(dihydrolipoyl)lysine <=> CoA + [Dihydrolipoyllysine-residue (2-methylpropanoyl)transferase] S-(2-methylpropanoyl)dihydrolipoyllysine (R02662, EC 2.3.1.168). Catalysed by 2-oxoisovalerate dehydrogenase E2 component (dihydrolipoyl transacylase): bkdB.
- 2-Methylpropanoyl-CoA => 2-Methylprop-2-enoyl-CoA. 2-Methylpropanoyl-CoA + Acceptor <=> 2-Methylprop-2-enoyl-CoA + Reduced acceptor (R02661, EC 1.3.8.1, 1.3.8.7). Catalysed by butyryl-CoA dehydrogenase: STVA_39160; acyl-CoA dehydrogenase: fadE2, STVA_21970, STVA_16930, STVA_43910, STVA_25230, STVA_47450.
- 2-Methylprop-2-enoyl-CoA => (S)-3-Hydroxyisobutyryl-CoA. 2-Methylprop-2-enoyl-CoA + H2O <=> (S)-3-Hydroxyisobutyryl-CoA (R04224, EC 4.2.1.17). Catalysed by enoyl-CoA hydratase: STVA_55140.
- (S)-3-Hydroxyisobutyrate <=> (S)-Methylmalonate semialdehyde. (S)-3-Hydroxyisobutyrate + NAD+ <=> (S)-Methylmalonate semialdehyde + NADH + H+ (R05066, EC 1.1.1.31). Catalysed by 3-hydroxyisobutyrate dehydrogenase: STVA_09340, STVA_31330, STVA_46370, STVA_35100, STVA_25580.
- (S)-Methylmalonate semialdehyde => Methylmalonate. (S)-Methylmalonate semialdehyde + NAD+ + H2O <=> Methylmalonate + NADH + H+ (R03869, EC 1.2.1.3). Catalysed by aldehyde dehydrogenase (NAD+): STVA_14500, STVA_31420.
- 3-Methylcrotonyl-CoA <=> 3-Hydroxyisovaleryl-CoA. 3-Hydroxyisovaleryl-CoA <=> 3-Methylcrotonyl-CoA + H2O (R04137, EC 4.2.1.17). Catalysed by enoyl-CoA hydratase: STVA_55140.
- Acetoacetate => Acetoacetyl-CoA. ATP + Acetoacetate + CoA <=> AMP + Diphosphate + Acetoacetyl-CoA (R01357, EC 6.2.1.16). Catalysed by acetoacetyl-CoA synthetase: STVA_43850.
- L-Valine <=> 3-Methyl-2-oxobutanoic acid. L-Valine + 2-Oxoglutarate <=> 3-Methyl-2-oxobutanoic acid + L-Glutamate (R01214, EC 2.6.1.42). Catalysed by branched-chain amino acid aminotransferase: STVA_46020, ilvE2, ilvE1, STVA_32220, ilvE, STVA_37440, STVA_11520, STVA_11930, STVA_18960.
- 2-Methyl-3-oxopropanoate => Propanoyl-CoA. 2-Methyl-3-oxopropanoate + CoA + NAD+ <=> Propanoyl-CoA + CO2 + NADH + H+ (R00922, EC 1.2.1.27). Catalysed by malonate-semialdehyde dehydrogenase (acetylating) / methylmalonate-semialdehyde dehydrogenase: mmsA-1 (STVA_16430).
- L-Isoleucine <=> (S)-3-Methyl-2-oxopentanoic acid. L-Isoleucine + 2-Oxoglutarate <=> (S)-3-Methyl-2-oxopentanoic acid + L-Glutamate (R02199, EC 2.6.1.42). Catalysed by branched-chain amino acid aminotransferase: STVA_46020, ilvE2, ilvE1, STVA_32220, ilvE, STVA_37440, STVA_11520, STVA_11930, STVA_18960.
- L-3-Aminoisobutanoate <=> (S)-Methylmalonate semialdehyde. L-Alanine + (S)-Methylmalonate semialdehyde <=> Pyruvate + L-3-Aminoisobutanoate (R04187, EC 2.6.1.18). Catalysed by beta-alanine--pyruvate transaminase: STVA_07380, STVA_16510.

## Compounds on the reference map, across all species
Acetyl-CoA; Thiamin diphosphate; Succinyl-CoA; Propanoyl-CoA; L-Leucine; 3-Methyl-2-oxobutanoic acid; Acetoacetate; L-Valine; 4-Methyl-2-oxopentanoate; Acetoacetyl-CoA; 2-Methyl-3-oxopropanoate; (S)-3-Hydroxy-3-methylglutaryl-CoA; L-Isoleucine; 2-Methylpropanoyl-CoA; (S)-3-Methyl-2-oxopentanoic acid; (S)-Methylmalonyl-CoA; (R)-3-Amino-2-methylpropanoate; (R)-Methylmalonyl-CoA; Methylmalonate; 3-Methylbutanoyl-CoA; 3-Methylcrotonyl-CoA; 3-Methylglutaconyl-CoA; L-3-Aminoisobutanoate; 2-Methylacetoacetyl-CoA; 2-Methylbut-2-enoyl-CoA; 2-Methylprop-2-enoyl-CoA; (2S,3S)-3-Hydroxy-2-methylbutanoyl-CoA; Branched chain fatty acid; 3-Hydroxyisovaleryl-CoA; (S)-3-Hydroxyisobutyryl-CoA; (S)-3-Hydroxyisobutyrate; (S)-Methylmalonate semialdehyde; Enzyme N6-(lipoyl)lysine; Enzyme N6-(dihydrolipoyl)lysine; 3-Methyl-1-hydroxybutyl-ThPP; [Dihydrolipoyllysine-residue (2-methylpropanoyl)transferase] S-(3-methylbutanoyl)dihydrolipoyllysine; 2-Methyl-1-hydroxypropyl-ThPP; [Dihydrolipoyllysine-residue (2-methylpropanoyl)transferase] S-(2-methylpropanoyl)dihydrolipoyllysine; 2-Methyl-1-hydroxybutyl-ThPP; [Dihydrolipoyllysine-residue (2-methylpropanoyl)transferase] S-(2-methylbutanoyl)dihydrolipoyllysine; (S)-2-Methylbutanoyl-CoA; 3-Hydroxyisovalerate

## Modules complete in this genome
- Leucine degradation, leucine => acetoacetate + acetyl-CoA (M00036)
- Propanoyl-CoA metabolism, propanoyl-CoA => succinyl-CoA (M00741)

## Related pathways
- Citrate cycle (TCA cycle); Pyrimidine metabolism; Valine, leucine and isoleucine biosynthesis; Propanoate metabolism; Terpenoid backbone biosynthesis
